# Photosynthesis > photophosphorylation > chlororespiration > NADH dehydrogenase-like (NDH) complex > subcomplex B > component PnsB5/NDH18

Organism: Saccharum spontaneum
Source: MapMan bin assignment (PLAZA 5.0)

Genes assigned to this bin (2):
- Sspon.03G0027660-1B
- Sspon.03G0027660-2C

Identifier: 1.1.8.1.3.5
Parent bin: Photosynthesis > photophosphorylation > chlororespiration > NADH dehydrogenase-like (NDH) complex > subcomplex B
